AMP biosynthesis via de novo pathway in Thermohalobacter berrensis

Class: Purine metabolism. Proteins placed by automatic annotation (unreviewed entries).

Sub-pathway: AMP from IMP
Step 1 of 2: adenylosuccinate synthase (EC 6.3.4.4). Genes: purA (BET03_11485, A0A419T3P6)
  IMP + L-aspartate + GTP = N(6)-(1,2-dicarboxyethyl)-AMP + GDP + phosphate + 2 H(+) [RHEA:15753]
Step 2 of 2: adenylosuccinate lyase (EC 4.3.2.2). Genes: BET03_01355 (A0A419TAJ5)
  (2S)-2-[5-amino-1-(5-phospho-beta-D-ribosyl)imidazole-4-carboxamido]succinate = 5-amino-1-(5-phospho-beta-D-ribosyl)imidazole-4-carboxamide + fumarate [RHEA:23920]
  N(6)-(1,2-dicarboxyethyl)-AMP = fumarate + AMP [RHEA:16853]
